L-tryptophan biosynthesis in Haloarcula vallismortis ATCC 29715

Class: Amino-acid biosynthesis. Proteins placed by automatic annotation (unreviewed entries).

Sub-pathway: L-tryptophan from chorismate
Step 1 of 5: anthranilate synthase (EC 4.1.3.27). Genes: trpE (C437_16861, M0IX03), C437_13020 (M0J9C7), C437_10196 (M0JD14)
  chorismate + L-glutamine = anthranilate + pyruvate + L-glutamate + H(+) [RHEA:21732]
Step 2 of 5: anthranilate phosphoribosyltransferase (EC 2.4.2.18). Genes: trpD (C437_16851, M0J0Y3)
  N-(5-phospho-beta-D-ribosyl)anthranilate + diphosphate = 5-phospho-alpha-D-ribose 1-diphosphate + anthranilate [RHEA:11768]
Step 3 of 5: phosphoribosylanthranilate isomerase (EC 5.3.1.24). Genes: trpF (C437_16856, M0IXC4)
  N-(5-phospho-beta-D-ribosyl)anthranilate = 1-(2-carboxyphenylamino)-1-deoxy-D-ribulose 5-phosphate [RHEA:21540]
Step 4 of 5: indole-3-glycerol-phosphate synthase (EC 4.1.1.48). Genes: trpC (C437_12143, M0JGN8)
  1-(2-carboxyphenylamino)-1-deoxy-D-ribulose 5-phosphate + H(+) = (1S,2R)-1-C-(indol-3-yl)glycerol 3-phosphate + CO2 + H2O [RHEA:23476]
Step 5 of 5: tryptophan synthase (EC 4.2.1.20). Genes: trpA (C437_12133, M0JER5), trpB (C437_12138, M0JFR8)
  (1S,2R)-1-C-(indol-3-yl)glycerol 3-phosphate + L-serine = D-glyceraldehyde 3-phosphate + L-tryptophan + H2O [RHEA:10532]

Not placed at a step:
Member: isochorismate synthase (EC 5.4.4.2). Genes: C437_15866 (M0IYV4)
  chorismate = isochorismate [RHEA:18985]
